Lipopolysaccharide biosynthesis in Criibacterium bergeronii
Subsystem of 1871336.13 (emmamglass/ProbioticsAndWomensHealth), a genome-scale metabolic model of Criibacterium bergeronii. It holds 3 reactions and 3 genes.
The model file names no subsystems; reactions are grouped by the subsystem or pathway that their identifiers have in BiGG, VMH, KEGG or MetaCyc, so a group may be only a fragment of its pathway.
The model names genes by KEGG entries, such as btrh:F543_17070. These are probably homologs, not this organism's own genes.

1. Endotoxin Synthesis (myristoyl transferase), EC 2.3.1.-
   kdo2-lipid a + ACP <-> Lauroyl-KDO2-lipid IV(A) + Myristoyl-ACP  (cytosol)
   Genes: btrh:F543_17070

2. Udp-2,3-Bis(3-Hydroxytetradecanoyl)Glucosamine:2,3-Bis-(3-Hydroxytetradecanoyl)-Alpha-D-Glucosaminyl-1-Phosphate 2,3-Bis(3-Hydroxytetradecanoyl)-Glucosaminyltransferase, EC 2.4.1.182
   UDP-2,3-bis(3-hydroxytetradecanoyl)glucosamine + Lipid X <-> Lipid A disaccharide + UDP  (cytosol)
   Genes: bacc:BRDCF_p905

3. LpxC deacetylase, EC 3.5.1.108
   UDP-3-O-(beta-hydroxymyristoyl)-N-acetylglucosamine + H2O <-> UDP-3-O-(beta-hydroxymyristoyl)-D-glucosamine + Acetate  (cytosol)
   Genes: bpo:BP951000_0642